Transport reactions in the metabolic network seed_Seed176299_10 of Agrobacterium fabrum (strain C58 / ATCC 33970) (Agrobacterium tumefaciens (strain C58)) (part 2 of 2)

- monosaccharide-transporting ATPase (rxn05549): ATP [cytoplasm] + 2-deoxy-D-ribose [extracellular region] + H2O [cytoplasm] => ADP [cytoplasm] + 2-deoxy-D-ribose [cytoplasm] + H(+) [cytoplasm] + phosphate [cytoplasm]. Genes: peg.2906 or peg.2828 or (peg.1910 and peg.1911 and peg.1912) or (peg.3043 and peg.3044) or (peg.3211 and peg.3213) or (peg.3375 and peg.3376 and peg.3377) or (peg.3659 and peg.3660 and peg.3661) or (peg.3702 and peg.3703) or (peg.3848 and peg.3849 and peg.3850) or (peg.4130 and peg.4131 and peg.4132) or (peg.4178 and peg.4179 and peg.4180) or (peg.4552 and peg.4553) or (peg.4648 and peg.4649 and peg.4650 and peg.4651) or (peg.5275 and peg.5276). EC 3.6.3.17
- maltohexaose transport via ABC system (rxn10174): alpha-maltohexaose [extracellular region] + ATP [cytoplasm] + H2O [cytoplasm] => ADP [cytoplasm] + alpha-maltohexaose [cytoplasm] + H(+) [cytoplasm] + phosphate [cytoplasm]. Genes: peg.2861 or peg.2604 or peg.2976 or peg.2954 or (peg.2518 and peg.2519) or peg.2993 or (peg.3122 and peg.3123 and peg.3124 and peg.3125) or (peg.3178 and peg.3179 and peg.3180 and peg.3181) or peg.3787 or (peg.4015 and peg.4018) or peg.4056 or peg.4775 or (peg.5073 and peg.5074) or peg.5133
- ATP phosphohydrolase (disaccharide-importing) (rxn05608): alpha-maltotriose [extracellular region] + ATP [cytoplasm] + H2O [cytoplasm] => ADP [cytoplasm] + alpha-maltotriose [cytoplasm] + H(+) [cytoplasm] + phosphate [cytoplasm]. Genes: peg.2861 or peg.2604 or peg.2976 or peg.2954 or (peg.2518 and peg.2519) or peg.2993 or (peg.3122 and peg.3123 and peg.3124 and peg.3125) or (peg.3178 and peg.3179 and peg.3180 and peg.3181) or peg.3787 or (peg.4015 and peg.4018) or peg.4056 or peg.4775 or (peg.5073 and peg.5074) or peg.5133. EC 7.5.2.1
- D-Glucose-ABC transport (rxn05147): D-glucose [extracellular region] + ATP [cytoplasm] + H2O [cytoplasm] => ADP [cytoplasm] + D-glucose [cytoplasm] + H(+) [cytoplasm] + phosphate [cytoplasm]. Genes: peg.3080. EC 3.6.3.17
- Na+/glutamate symport (rxn05298): Na(+) [extracellular region] + L-glutamate [extracellular region] <=> Na(+) [cytoplasm] + L-glutamate [cytoplasm]. Genes: peg.806
- ATP phosphohydrolase (glycerol-3-phosphate-importing) (rxn05158): ATP [cytoplasm] + sn-glycerol 3-phosphate [extracellular region] + H2O [cytoplasm] => ADP [cytoplasm] + sn-glycerol 3-phosphate [cytoplasm] + H(+) [cytoplasm] + phosphate [cytoplasm]. Genes: peg.4455 or peg.1424 or peg.2932 or (peg.2939 and peg.2940 and peg.2941 and peg.2942 and peg.2943 and peg.2944 and peg.2946) or (peg.297 and peg.298 and peg.299 and peg.300) or (peg.3030 and peg.3031 and peg.3032 and peg.3033) or (peg.3715 and peg.3717 and peg.3718 and peg.3719 and peg.3720) or (peg.382 and peg.384) or (peg.4748 and peg.4752) or peg.4937 or peg.5072 or peg.5134. EC 3.6.3.20, 7.6.2.j
- nonpolar-amino-acid-transporting ATPase (rxn05179): L-isoleucine [extracellular region] + ATP [cytoplasm] + H2O [cytoplasm] => ADP [cytoplasm] + L-isoleucine [cytoplasm] + H(+) [cytoplasm] + phosphate [cytoplasm]. Genes: peg.1142 or (peg.1433 and peg.1435) or (peg.3940 and peg.3941 and peg.3943) or (peg.4321 and peg.4323 and peg.4324) or (peg.5190 and peg.5193 and peg.5194) or (peg.2435 and peg.2436 and peg.2437 and peg.2438). EC 3.6.3.22
- L-lysine transport out via proton antiport reversible (rxn05305): H(+) (translocated) [extracellular region] + L-lysine [cytoplasm] <=> H(+) (translocated) [cytoplasm] + L-lysine [extracellular region]. Genes: peg.929
- Uracil permease (rxn05197): H(+) (translocated) [extracellular region] + Uracil [extracellular region] <=> H(+) (translocated) [cytoplasm] + Uracil [cytoplasm]. Genes: peg.2918
- Gly-Leu ABC transporters (rxn12849): glycyl-L-leucine [extracellular region] + ATP [cytoplasm] + H2O [cytoplasm] => ADP [cytoplasm] + glycyl-L-leucine [cytoplasm] + H(+) [cytoplasm] + phosphate [cytoplasm]. Genes: 26 alternative complexes formed from peg.1220, peg.1221, peg.179, peg.180, peg.181, peg.2525, peg.2526, peg.2527, peg.2528, peg.2877, peg.2878, peg.2882, peg.2888, peg.2889, peg.2890, peg.3057, peg.3058, peg.3059, peg.3109, peg.3111, peg.3216, peg.3219, peg.3253, peg.3275, peg.3276, peg.3281, peg.3283, peg.3292, peg.3293, peg.3294, peg.3295, peg.3296, peg.3930, peg.3931, peg.3932, peg.3933, peg.3934, peg.4000, peg.4002, peg.4063, peg.4064, peg.4065, peg.4066, peg.4239, peg.4240, peg.4241, peg.4242, peg.4243, peg.4247, peg.4248, peg.4249, peg.4329, peg.4330, peg.4331, peg.4332, peg.4425, peg.4427, peg.4428, peg.4431, peg.4470, peg.4506, peg.4758, peg.4759, peg.4928, peg.4929, peg.4931, peg.5280, peg.5281, peg.5283, peg.5347, peg.5348
- L-methionine S-oxide transport via ABC system (rxn05613): L-methionine S-oxide [extracellular region] + ATP [cytoplasm] + H2O [cytoplasm] => ADP [cytoplasm] + L-methionine S-oxide [cytoplasm] + H(+) [cytoplasm] + phosphate [cytoplasm]. Genes: peg.1666 and peg.4296 and peg.4297
- ferrichrome transport via ABC system (rxn05188): ATP [cytoplasm] + ferrichrome [extracellular region] + H2O [cytoplasm] => ADP [cytoplasm] + ferrichrome [cytoplasm] + H(+) [cytoplasm] + phosphate [cytoplasm]. Genes: peg.2486 or (peg.3841 and peg.3842 and peg.3843)
- TRANS-RXNAVI-26732.ce.brachyexp.CPD-3609_CPD-3609 (rxn05170): D-maltose [extracellular region] + ATP [cytoplasm] + H2O [cytoplasm] => ADP [cytoplasm] + D-maltose [cytoplasm] + H(+) [cytoplasm] + phosphate [cytoplasm]. Genes: peg.2861 or peg.2604 or peg.3080 or peg.2976 or peg.2954 or (peg.2518 and peg.2519) or peg.2993 or (peg.3122 and peg.3123 and peg.3124 and peg.3125) or (peg.3178 and peg.3179 and peg.3180 and peg.3181) or peg.3787 or (peg.4015 and peg.4018) or peg.4056 or peg.4775 or (peg.5073 and peg.5074) or peg.5133. EC 3.6.3.18, 3.6.3.19
- nonpolar-amino-acid-transporting ATPase (rxn05161): L-leucine [extracellular region] + ATP [cytoplasm] + H2O [cytoplasm] => ADP [cytoplasm] + L-leucine [cytoplasm] + H(+) [cytoplasm] + phosphate [cytoplasm]. Genes: peg.1142 or (peg.1433 and peg.1435) or peg.2287 or (peg.2433 and peg.2435 and peg.2436 and peg.2437 and peg.2438) or (peg.3940 and peg.3941 and peg.3943) or (peg.4321 and peg.4323 and peg.4324) or (peg.5190 and peg.5193 and peg.5194). EC 3.6.3.22
- Fe(III)dicitrate-ABC transport (rxn05189): Fe(III)dicitrate [extracellular region] + ATP [cytoplasm] + H2O [cytoplasm] => ADP [cytoplasm] + Fe(III)dicitrate [cytoplasm] + H(+) [cytoplasm] + phosphate [cytoplasm]. Genes: peg.3229 and peg.3521. EC 3.6.3.34, 7.2.2.r
- ATP phosphohydrolase (polar-amino-acid-importing) (rxn05152): L-aspartate [extracellular region] + ATP [cytoplasm] + H2O [cytoplasm] => ADP [cytoplasm] + L-aspartate [cytoplasm] + H(+) [cytoplasm] + phosphate [cytoplasm]. Genes: (peg.1600 and peg.1601 and peg.1602 and peg.3087 and peg.3088 and peg.4042 and peg.4090) or (peg.1600 and peg.1601 and peg.1602 and peg.4042). EC 3.6.3.21
- cytochrome oxidase bd (menaquinol-8: 2 protons) (rxn10806): 4 H(+) (translocated) [cytoplasm] + 2 menaquinol-8 [cytoplasm] + O2 [cytoplasm] => 4 H(+) (translocated) [extracellular region] + 2 menaquinone-8 [cytoplasm] + 2 H2O [cytoplasm]. Genes: peg.2649 or (peg.130 and peg.131 and peg.132 and peg.133) or (peg.2249 and peg.2250) or (peg.3908 and peg.3909)
- oligopeptide-transporting ATPase (rxn05533): L-alanyl-L-aspartate [extracellular region] + ATP [cytoplasm] + H2O [cytoplasm] => ADP [cytoplasm] + L-alanyl-L-aspartate [cytoplasm] + H(+) [cytoplasm] + phosphate [cytoplasm]. Genes: 26 alternative complexes formed from peg.1220, peg.1221, peg.179, peg.180, peg.181, peg.2525, peg.2526, peg.2527, peg.2528, peg.2877, peg.2878, peg.2882, peg.2888, peg.2889, peg.2890, peg.3057, peg.3058, peg.3059, peg.3109, peg.3111, peg.3216, peg.3219, peg.3253, peg.3275, peg.3276, peg.3281, peg.3283, peg.3292, peg.3293, peg.3294, peg.3295, peg.3296, peg.3930, peg.3931, peg.3932, peg.3933, peg.3934, peg.4000, peg.4002, peg.4063, peg.4064, peg.4065, peg.4066, peg.4239, peg.4240, peg.4241, peg.4242, peg.4243, peg.4247, peg.4248, peg.4249, peg.4329, peg.4330, peg.4331, peg.4332, peg.4425, peg.4427, peg.4428, peg.4431, peg.4470, peg.4506, peg.4758, peg.4759, peg.4928, peg.4929, peg.4931, peg.5280, peg.5281, peg.5283, peg.5347, peg.5348. EC 3.6.3.23
- oligopeptide-transporting ATPase (rxn05535): ATP [cytoplasm] + glycyl-L-methionine [extracellular region] + H2O [cytoplasm] => ADP [cytoplasm] + glycyl-L-methionine [cytoplasm] + H(+) [cytoplasm] + phosphate [cytoplasm]. Genes: 26 alternative complexes formed from peg.1220, peg.1221, peg.179, peg.180, peg.181, peg.2525, peg.2526, peg.2527, peg.2528, peg.2877, peg.2878, peg.2882, peg.2888, peg.2889, peg.2890, peg.3057, peg.3058, peg.3059, peg.3109, peg.3111, peg.3216, peg.3219, peg.3253, peg.3275, peg.3276, peg.3281, peg.3283, peg.3292, peg.3293, peg.3294, peg.3295, peg.3296, peg.3930, peg.3931, peg.3932, peg.3933, peg.3934, peg.4000, peg.4002, peg.4063, peg.4064, peg.4065, peg.4066, peg.4239, peg.4240, peg.4241, peg.4242, peg.4243, peg.4247, peg.4248, peg.4249, peg.4329, peg.4330, peg.4331, peg.4332, peg.4425, peg.4427, peg.4428, peg.4431, peg.4470, peg.4506, peg.4758, peg.4759, peg.4928, peg.4929, peg.4931, peg.5280, peg.5281, peg.5283, peg.5347, peg.5348. EC 3.6.3.23
- oligopeptide-transporting ATPase (rxn05540): ATP [cytoplasm] + L-alanyl-L-glutamine [extracellular region] + H2O [cytoplasm] => ADP [cytoplasm] + L-alanyl-L-glutamine [cytoplasm] + H(+) [cytoplasm] + phosphate [cytoplasm]. Genes: 26 alternative complexes formed from peg.1220, peg.1221, peg.179, peg.180, peg.181, peg.2525, peg.2526, peg.2527, peg.2528, peg.2877, peg.2878, peg.2882, peg.2888, peg.2889, peg.2890, peg.3057, peg.3058, peg.3059, peg.3109, peg.3111, peg.3216, peg.3219, peg.3253, peg.3275, peg.3276, peg.3281, peg.3283, peg.3292, peg.3293, peg.3294, peg.3295, peg.3296, peg.3930, peg.3931, peg.3932, peg.3933, peg.3934, peg.4000, peg.4002, peg.4063, peg.4064, peg.4065, peg.4066, peg.4239, peg.4240, peg.4241, peg.4242, peg.4243, peg.4247, peg.4248, peg.4249, peg.4329, peg.4330, peg.4331, peg.4332, peg.4425, peg.4427, peg.4428, peg.4431, peg.4470, peg.4506, peg.4758, peg.4759, peg.4928, peg.4929, peg.4931, peg.5280, peg.5281, peg.5283, peg.5347, peg.5348. EC 3.6.3.23
- oligopeptide-transporting ATPase (rxn05542): L-alanylglycine [extracellular region] + ATP [cytoplasm] + H2O [cytoplasm] => ADP [cytoplasm] + L-alanylglycine [cytoplasm] + H(+) [cytoplasm] + phosphate [cytoplasm]. Genes: 26 alternative complexes formed from peg.1220, peg.1221, peg.179, peg.180, peg.181, peg.2525, peg.2526, peg.2527, peg.2528, peg.2877, peg.2878, peg.2882, peg.2888, peg.2889, peg.2890, peg.3057, peg.3058, peg.3059, peg.3109, peg.3111, peg.3216, peg.3219, peg.3253, peg.3275, peg.3276, peg.3281, peg.3283, peg.3292, peg.3293, peg.3294, peg.3295, peg.3296, peg.3930, peg.3931, peg.3932, peg.3933, peg.3934, peg.4000, peg.4002, peg.4063, peg.4064, peg.4065, peg.4066, peg.4239, peg.4240, peg.4241, peg.4242, peg.4243, peg.4247, peg.4248, peg.4249, peg.4329, peg.4330, peg.4331, peg.4332, peg.4425, peg.4427, peg.4428, peg.4431, peg.4470, peg.4506, peg.4758, peg.4759, peg.4928, peg.4929, peg.4931, peg.5280, peg.5281, peg.5283, peg.5347, peg.5348. EC 3.6.3.23
- oligopeptide-transporting ATPase (rxn05547): ATP [cytoplasm] + glycyl-L-glutamine [extracellular region] + H2O [cytoplasm] => ADP [cytoplasm] + glycyl-L-glutamine [cytoplasm] + H(+) [cytoplasm] + phosphate [cytoplasm]. Genes: 26 alternative complexes formed from peg.1220, peg.1221, peg.179, peg.180, peg.181, peg.2525, peg.2526, peg.2527, peg.2528, peg.2877, peg.2878, peg.2882, peg.2888, peg.2889, peg.2890, peg.3057, peg.3058, peg.3059, peg.3109, peg.3111, peg.3216, peg.3219, peg.3253, peg.3275, peg.3276, peg.3281, peg.3283, peg.3292, peg.3293, peg.3294, peg.3295, peg.3296, peg.3930, peg.3931, peg.3932, peg.3933, peg.3934, peg.4000, peg.4002, peg.4063, peg.4064, peg.4065, peg.4066, peg.4239, peg.4240, peg.4241, peg.4242, peg.4243, peg.4247, peg.4248, peg.4249, peg.4329, peg.4330, peg.4331, peg.4332, peg.4425, peg.4427, peg.4428, peg.4431, peg.4470, peg.4506, peg.4758, peg.4759, peg.4928, peg.4929, peg.4931, peg.5280, peg.5281, peg.5283, peg.5347, peg.5348. EC 3.6.3.23
- (rxn10121): 2 H(+) (translocated) [extracellular region] + nitrite [cytoplasm] + menaquinone-8 [cytoplasm] + H2O [cytoplasm] <=> 2 H(+) (translocated) [cytoplasm] + menaquinol-8 [cytoplasm] + nitrate [cytoplasm]. Genes: (peg.3724 and peg.3726) or peg.4216
- calcium transport in/out via proton antiporter (rxn05514): H(+) (translocated) [extracellular region] + Ca(2+) [cytoplasm] <=> H(+) (translocated) [cytoplasm] + Ca(2+) [extracellular region]. Genes: peg.2206
- Cadmium-translocating P-type ATPase (rxn05516): ATP [cytoplasm] + Cd(2+) [cytoplasm] + H2O [cytoplasm] => ADP [cytoplasm] + H(+) [cytoplasm] + Cd(2+) [extracellular region] + phosphate [cytoplasm]. Genes: peg.841 or peg.1215 or peg.941. EC 7.2.2.21
- cadminum transport out via antiport (rxn05517): H(+) (translocated) [extracellular region] + Cd(2+) [cytoplasm] + K(+) [extracellular region] <=> H(+) (translocated) [cytoplasm] + Cd(2+) [extracellular region] + K(+) [cytoplasm]. Genes: peg.889
- oligopeptide-transporting ATPase (rxn05539): L-cysteinylglycine [extracellular region] + ATP [cytoplasm] + H2O [cytoplasm] => ADP [cytoplasm] + L-cysteinylglycine [cytoplasm] + H(+) [cytoplasm] + phosphate [cytoplasm]. Genes: 26 alternative complexes formed from peg.1220, peg.1221, peg.179, peg.180, peg.181, peg.2525, peg.2526, peg.2527, peg.2528, peg.2877, peg.2878, peg.2882, peg.2888, peg.2889, peg.2890, peg.3057, peg.3058, peg.3059, peg.3109, peg.3111, peg.3216, peg.3219, peg.3253, peg.3275, peg.3276, peg.3281, peg.3283, peg.3292, peg.3293, peg.3294, peg.3295, peg.3296, peg.3930, peg.3931, peg.3932, peg.3933, peg.3934, peg.4000, peg.4002, peg.4063, peg.4064, peg.4065, peg.4066, peg.4239, peg.4240, peg.4241, peg.4242, peg.4243, peg.4247, peg.4248, peg.4249, peg.4329, peg.4330, peg.4331, peg.4332, peg.4425, peg.4427, peg.4428, peg.4431, peg.4470, peg.4506, peg.4758, peg.4759, peg.4928, peg.4929, peg.4931, peg.5280, peg.5281, peg.5283, peg.5347, peg.5348. EC 3.6.3.23
- TRANS-RXN-139.ce (rxn10473): chloride [extracellular region] <=> chloride [cytoplasm]. Genes: peg.1519 or peg.829
- CO2 transporter via diffusion (rxn05467): CO2 [extracellular region] <=> CO2 [cytoplasm]
- TRANS-RXNBWI-115534.ce.maizeexp.CO+2_CO+2 (rxn10474): Co(2+) [extracellular region] => Co(2+) [cytoplasm]. Genes: peg.708
- Copper-transporting ATPase (rxn05528): ATP [cytoplasm] + Cu(2+) [cytoplasm] + H2O [cytoplasm] => ADP [cytoplasm] + H(+) [cytoplasm] + Cu(2+) [extracellular region] + phosphate [cytoplasm]. Genes: peg.841 or peg.1215 or peg.1554 or peg.941. EC 7.2.2.9
- Copper transport via ABC system (rxn10481): ATP [cytoplasm] + Cu(2+) [extracellular region] + H2O [cytoplasm] => ADP [cytoplasm] + H(+) [cytoplasm] + Cu(2+) [cytoplasm] + phosphate [cytoplasm]. Genes: peg.841 or peg.1215 or peg.1554 or peg.941. EC 3.6.3.4
- cytochrome oxidase bo3 (ubiquinol-8: 2.5 protons) (rxn10113): 5 H(+) (translocated) [cytoplasm] + 2 ubiquinol-8 [cytoplasm] + O2 [cytoplasm] => 5 H(+) (translocated) [extracellular region] + 2 ubiquinone-8 [cytoplasm] + 2 H2O [cytoplasm]. Genes: peg.2649 or (peg.130 and peg.131 and peg.132 and peg.133) or (peg.2249 and peg.2250) or (peg.3906 and peg.3907 and peg.3908 and peg.3909)
- Dipeptide transport via ABC system (gly-glu) (rxn05534): ATP [cytoplasm] + Gly glu L [extracellular region] + H2O [cytoplasm] => ADP [cytoplasm] + H(+) [cytoplasm] + Gly glu L [cytoplasm] + phosphate [cytoplasm]. Genes: 26 alternative complexes formed from peg.1220, peg.1221, peg.179, peg.180, peg.181, peg.2525, peg.2526, peg.2527, peg.2528, peg.2877, peg.2878, peg.2882, peg.2888, peg.2889, peg.2890, peg.3057, peg.3058, peg.3059, peg.3109, peg.3111, peg.3216, peg.3219, peg.3253, peg.3275, peg.3276, peg.3281, peg.3283, peg.3292, peg.3293, peg.3294, peg.3295, peg.3296, peg.3930, peg.3931, peg.3932, peg.3933, peg.3934, peg.4000, peg.4002, peg.4063, peg.4064, peg.4065, peg.4066, peg.4239, peg.4240, peg.4241, peg.4242, peg.4243, peg.4247, peg.4248, peg.4249, peg.4329, peg.4330, peg.4331, peg.4332, peg.4425, peg.4427, peg.4428, peg.4431, peg.4470, peg.4506, peg.4758, peg.4759, peg.4928, peg.4929, peg.4931, peg.5280, peg.5281, peg.5283, peg.5347, peg.5348
- Dipeptide transport via ABC system (met-ala) (rxn05536): ATP [cytoplasm] + Met L ala L [extracellular region] + H2O [cytoplasm] => ADP [cytoplasm] + H(+) [cytoplasm] + Met L ala L [cytoplasm] + phosphate [cytoplasm]. Genes: 26 alternative complexes formed from peg.1220, peg.1221, peg.179, peg.180, peg.181, peg.2525, peg.2526, peg.2527, peg.2528, peg.2877, peg.2878, peg.2882, peg.2888, peg.2889, peg.2890, peg.3057, peg.3058, peg.3059, peg.3109, peg.3111, peg.3216, peg.3219, peg.3253, peg.3275, peg.3276, peg.3281, peg.3283, peg.3292, peg.3293, peg.3294, peg.3295, peg.3296, peg.3930, peg.3931, peg.3932, peg.3933, peg.3934, peg.4000, peg.4002, peg.4063, peg.4064, peg.4065, peg.4066, peg.4239, peg.4240, peg.4241, peg.4242, peg.4243, peg.4247, peg.4248, peg.4249, peg.4329, peg.4330, peg.4331, peg.4332, peg.4425, peg.4427, peg.4428, peg.4431, peg.4470, peg.4506, peg.4758, peg.4759, peg.4928, peg.4929, peg.4931, peg.5280, peg.5281, peg.5283, peg.5347, peg.5348
- Dipeptide transport via ABC system (gly-pro-L) (rxn05538): ATP [cytoplasm] + Gly pro L [extracellular region] + H2O [cytoplasm] => ADP [cytoplasm] + H(+) [cytoplasm] + Gly pro L [cytoplasm] + phosphate [cytoplasm]. Genes: 26 alternative complexes formed from peg.1220, peg.1221, peg.179, peg.180, peg.181, peg.2525, peg.2526, peg.2527, peg.2528, peg.2877, peg.2878, peg.2882, peg.2888, peg.2889, peg.2890, peg.3057, peg.3058, peg.3059, peg.3109, peg.3111, peg.3216, peg.3219, peg.3253, peg.3275, peg.3276, peg.3281, peg.3283, peg.3292, peg.3293, peg.3294, peg.3295, peg.3296, peg.3930, peg.3931, peg.3932, peg.3933, peg.3934, peg.4000, peg.4002, peg.4063, peg.4064, peg.4065, peg.4066, peg.4239, peg.4240, peg.4241, peg.4242, peg.4243, peg.4247, peg.4248, peg.4249, peg.4329, peg.4330, peg.4331, peg.4332, peg.4425, peg.4427, peg.4428, peg.4431, peg.4470, peg.4506, peg.4758, peg.4759, peg.4928, peg.4929, peg.4931, peg.5280, peg.5281, peg.5283, peg.5347, peg.5348
- Dipeptide transport via ABC system (ala-glu) (rxn05541): ATP [cytoplasm] + Ala L glu L [extracellular region] + H2O [cytoplasm] => ADP [cytoplasm] + H(+) [cytoplasm] + Ala L glu L [cytoplasm] + phosphate [cytoplasm]. Genes: 26 alternative complexes formed from peg.1220, peg.1221, peg.179, peg.180, peg.181, peg.2525, peg.2526, peg.2527, peg.2528, peg.2877, peg.2878, peg.2882, peg.2888, peg.2889, peg.2890, peg.3057, peg.3058, peg.3059, peg.3109, peg.3111, peg.3216, peg.3219, peg.3253, peg.3275, peg.3276, peg.3281, peg.3283, peg.3292, peg.3293, peg.3294, peg.3295, peg.3296, peg.3930, peg.3931, peg.3932, peg.3933, peg.3934, peg.4000, peg.4002, peg.4063, peg.4064, peg.4065, peg.4066, peg.4239, peg.4240, peg.4241, peg.4242, peg.4243, peg.4247, peg.4248, peg.4249, peg.4329, peg.4330, peg.4331, peg.4332, peg.4425, peg.4427, peg.4428, peg.4431, peg.4470, peg.4506, peg.4758, peg.4759, peg.4928, peg.4929, peg.4931, peg.5280, peg.5281, peg.5283, peg.5347, peg.5348
- Dipeptide transport via ABC system (ala-thr) (rxn05545): ATP [cytoplasm] + Ala L Thr L [extracellular region] + H2O [cytoplasm] => ADP [cytoplasm] + H(+) [cytoplasm] + Ala L Thr L [cytoplasm] + phosphate [cytoplasm]. Genes: 26 alternative complexes formed from peg.1220, peg.1221, peg.179, peg.180, peg.181, peg.2525, peg.2526, peg.2527, peg.2528, peg.2877, peg.2878, peg.2882, peg.2888, peg.2889, peg.2890, peg.3057, peg.3058, peg.3059, peg.3109, peg.3111, peg.3216, peg.3219, peg.3253, peg.3275, peg.3276, peg.3281, peg.3283, peg.3292, peg.3293, peg.3294, peg.3295, peg.3296, peg.3930, peg.3931, peg.3932, peg.3933, peg.3934, peg.4000, peg.4002, peg.4063, peg.4064, peg.4065, peg.4066, peg.4239, peg.4240, peg.4241, peg.4242, peg.4243, peg.4247, peg.4248, peg.4249, peg.4329, peg.4330, peg.4331, peg.4332, peg.4425, peg.4427, peg.4428, peg.4431, peg.4470, peg.4506, peg.4758, peg.4759, peg.4928, peg.4929, peg.4931, peg.5280, peg.5281, peg.5283, peg.5347, peg.5348
- Dipeptide transport via ABC system (gly-asn) (rxn05546): ATP [cytoplasm] + Gly asn L [extracellular region] + H2O [cytoplasm] => ADP [cytoplasm] + H(+) [cytoplasm] + Gly asn L [cytoplasm] + phosphate [cytoplasm]. Genes: 26 alternative complexes formed from peg.1220, peg.1221, peg.179, peg.180, peg.181, peg.2525, peg.2526, peg.2527, peg.2528, peg.2877, peg.2878, peg.2882, peg.2888, peg.2889, peg.2890, peg.3057, peg.3058, peg.3059, peg.3109, peg.3111, peg.3216, peg.3219, peg.3253, peg.3275, peg.3276, peg.3281, peg.3283, peg.3292, peg.3293, peg.3294, peg.3295, peg.3296, peg.3930, peg.3931, peg.3932, peg.3933, peg.3934, peg.4000, peg.4002, peg.4063, peg.4064, peg.4065, peg.4066, peg.4239, peg.4240, peg.4241, peg.4242, peg.4243, peg.4247, peg.4248, peg.4249, peg.4329, peg.4330, peg.4331, peg.4332, peg.4425, peg.4427, peg.4428, peg.4431, peg.4470, peg.4506, peg.4758, peg.4759, peg.4928, peg.4929, peg.4931, peg.5280, peg.5281, peg.5283, peg.5347, peg.5348
- ethanesulfonate transport via ABC system (rxn05552): ATP [cytoplasm] + ethane-1-sulfonate [extracellular region] + H2O [cytoplasm] => ADP [cytoplasm] + H(+) [cytoplasm] + ethane-1-sulfonate [cytoplasm] + phosphate [cytoplasm]. Genes: peg.1898 or (peg.3968 and peg.3969 and peg.3970) or peg.5263 or (peg.5292 and peg.5293 and peg.5294)
- TRANS-RXNBWI-115401.ce.maizeexp.OH_OH (rxn05319): H2O [cytoplasm] => H2O [extracellular region]
- iron (II) transport via ABC system (rxn05555): ATP [cytoplasm] + Fe(2+) [extracellular region] + H2O [cytoplasm] => ADP [cytoplasm] + Fe(2+) [cytoplasm] + H(+) [cytoplasm] + phosphate [cytoplasm]
- ATP phosphohydrolase (ferric-ion-transporting) (rxn05195): ATP [cytoplasm] + Fe(3+) [extracellular region] + H2O [cytoplasm] => ADP [cytoplasm] + Fe(3+) [cytoplasm] + H(+) [cytoplasm] + phosphate [cytoplasm]. EC 7.2.2.7
- iron (III) dicitrate transport via ABC system (rxn05557): 2 citrate [extracellular region] + ATP [cytoplasm] + Fe(3+) [extracellular region] + H2O [cytoplasm] => 2 citrate [cytoplasm] + ADP [cytoplasm] + Fe(3+) [cytoplasm] + H(+) [cytoplasm] + phosphate [cytoplasm]. Genes: peg.2489 or (peg.3228 and peg.3229) or (peg.3521 and peg.3524)
- Transport of dicarboxylates, extracellular (rxn05561): H(+) (translocated) [extracellular region] + fumarate [extracellular region] <=> H(+) (translocated) [cytoplasm] + fumarate [cytoplasm]. Genes: peg.3139 or peg.3003 or peg.2754 or peg.2982 or peg.3102 or peg.4634
